Polyunsaturated fatty acid biosynthesis in Promerops cafer

Class: Lipid metabolism. Proteins placed by automatic annotation (unreviewed entries).

Other members. Genes: Fads1_1 (PROCAF_R06447, A0A7K6XL96), Fads1_0 (PROCAF_R06446, A0A7K6XLQ8)
